MapMan bin: Chromatin organisation > DNA methylation > RNA-independent DNA methylation > BRAT1-BRP1 anti-silencing regulator complex > component BRP1
Species: Brassica napus
Database: MapMan bin assignment (PLAZA 5.0)
Identifier: 12.5.2.6.2
Parent bin: Chromatin organisation > DNA methylation > RNA-independent DNA methylation > BRAT1-BRP1 anti-silencing regulator complex

Genes assigned to this bin (2):
- A03p39160
- C03p47510
